A KEGG organism pathway
Organism: Thiohalobacter sp. COW1 (Prokaryotes > Bacteria > other Gammaproteobacteria > Thiohalobacter)
Derived from the reference map by orthology, which does not show that the pathway is active here.
Only part of this genome's gene assignments is listed here.

## Reaction sequence 1
(1) 5-Phospho-alpha-D-ribose 1-diphosphate + L-Glutamine => 5-Phosphoribosylamine. 5-Phosphoribosylamine + Diphosphate + L-Glutamate <=> L-Glutamine + 5-Phospho-alpha-D-ribose 1-diphosphate + H2O (R01072, EC 2.4.2.14). Catalysed by amidophosphoribosyltransferase: purF (TspCOW1_10760).
(2) 5-Phosphoribosylamine => 5'-Phosphoribosylglycinamide. ATP + 5-Phosphoribosylamine + Glycine <=> ADP + Orthophosphate + 5'-Phosphoribosylglycinamide (R04144, EC 6.3.4.13). Catalysed by phosphoribosylamine---glycine ligase: purD (TspCOW1_18650).
(3) 5'-Phosphoribosylglycinamide => 5'-Phosphoribosyl-N-formylglycinamide. 10-Formyltetrahydrofolate + 5'-Phosphoribosylglycinamide <=> Tetrahydrofolate + 5'-Phosphoribosyl-N-formylglycinamide (R04325, EC 2.1.2.2). Catalysed by phosphoribosylglycinamide formyltransferase 1: purN (TspCOW1_16190).
(4) 5'-Phosphoribosyl-N-formylglycinamide => 2-(Formamido)-N1-(5'-phosphoribosyl)acetamidine. ATP + 5'-Phosphoribosyl-N-formylglycinamide + L-Glutamine + H2O <=> ADP + Orthophosphate + 2-(Formamido)-N1-(5'-phosphoribosyl)acetamidine + L-Glutamate (R04463, EC 6.3.5.3). Catalysed by phosphoribosylformylglycinamidine synthase: purL (TspCOW1_14890).
(5) 2-(Formamido)-N1-(5'-phosphoribosyl)acetamidine => Aminoimidazole ribotide. ATP + 2-(Formamido)-N1-(5'-phosphoribosyl)acetamidine <=> ADP + Orthophosphate + Aminoimidazole ribotide (R04208, EC 6.3.3.1). Catalysed by phosphoribosylformylglycinamidine cyclo-ligase: purM (TspCOW1_16180).
(6) Aminoimidazole ribotide => 5-Carboxyamino-1-(5-phospho-D-ribosyl)imidazole. ATP + Aminoimidazole ribotide + HCO3- <=> ADP + Orthophosphate + 5-Carboxyamino-1-(5-phospho-D-ribosyl)imidazole (R07404, EC 6.3.4.18). Catalysed by 5-(carboxyamino)imidazole ribonucleotide synthase: purK (TspCOW1_22350).
(7) 5-Carboxyamino-1-(5-phospho-D-ribosyl)imidazole <=> 1-(5-Phospho-D-ribosyl)-5-amino-4-imidazolecarboxylate (R07405, EC 5.4.99.18). Catalysed by 5-(carboxyamino)imidazole ribonucleotide mutase: purE-1 (TspCOW1_22340).
(8) 1-(5-Phospho-D-ribosyl)-5-amino-4-imidazolecarboxylate <=> 1-(5'-Phosphoribosyl)-5-amino-4-(N-succinocarboxamide)-imidazole. ATP + 1-(5-Phospho-D-ribosyl)-5-amino-4-imidazolecarboxylate + L-Aspartate <=> ADP + Orthophosphate + 1-(5'-Phosphoribosyl)-5-amino-4-(N-succinocarboxamide)-imidazole (R04591, EC 6.3.2.6). Catalysed by phosphoribosylaminoimidazole-succinocarboxamide synthase: purC (TspCOW1_22330).
(9) 1-(5'-Phosphoribosyl)-5-amino-4-(N-succinocarboxamide)-imidazole <=> 1-(5'-Phosphoribosyl)-5-amino-4-imidazolecarboxamide. 1-(5'-Phosphoribosyl)-5-amino-4-(N-succinocarboxamide)-imidazole <=> Fumarate + 1-(5'-Phosphoribosyl)-5-amino-4-imidazolecarboxamide (R04559, EC 4.3.2.2). Catalysed by adenylosuccinate lyase: TspCOW1_06580.
(10) 1-(5'-Phosphoribosyl)-5-amino-4-imidazolecarboxamide => 1-(5'-Phosphoribosyl)-5-formamido-4-imidazolecarboxamide. 10-Formyltetrahydrofolate + 1-(5'-Phosphoribosyl)-5-amino-4-imidazolecarboxamide <=> Tetrahydrofolate + 1-(5'-Phosphoribosyl)-5-formamido-4-imidazolecarboxamide (R04560, EC 2.1.2.3). Catalysed by phosphoribosylaminoimidazolecarboxamide formyltransferase / IMP cyclohydrolase: purH (TspCOW1_18660).
(11) 1-(5'-Phosphoribosyl)-5-formamido-4-imidazolecarboxamide <=> IMP. IMP + H2O <=> 1-(5'-Phosphoribosyl)-5-formamido-4-imidazolecarboxamide (R01127, EC 3.5.4.10). Catalysed by phosphoribosylaminoimidazolecarboxamide formyltransferase / IMP cyclohydrolase: purH.

## Reaction sequence 2
(1) IMP => Xanthosine 5'-phosphate. IMP + NAD+ + H2O <=> Xanthosine 5'-phosphate + NADH + H+ (R01130, EC 1.1.1.205). Catalysed by IMP dehydrogenase: guaB (TspCOW1_14150).
(2) Xanthosine 5'-phosphate => GMP. ATP + Xanthosine 5'-phosphate + Ammonia <=> AMP + Diphosphate + GMP (R01230, EC 6.3.5.2). Catalysed by GMP synthase (glutamine-hydrolysing): guaA (TspCOW1_14140). Alternatively: ATP + Xanthosine 5'-phosphate + L-Glutamine + H2O <=> AMP + Diphosphate + GMP + L-Glutamate (R01231, EC 6.3.5.2). Catalysed by GMP synthase (glutamine-hydrolysing): guaA.
(3) GMP <=> GDP. ATP + GMP <=> ADP + GDP (R00332, EC 2.7.4.8). Catalysed by guanylate kinase: gmk (TspCOW1_26620).
(4) GDP <=> GTP. ATP + GDP <=> ADP + GTP (R00330, EC 2.7.4.6). Catalysed by nucleoside-diphosphate kinase: ndk (TspCOW1_14320).

## Reaction sequence 3
(1) IMP => N6-(1,2-Dicarboxyethyl)-AMP. GTP + IMP + L-Aspartate <=> GDP + Orthophosphate + N6-(1,2-Dicarboxyethyl)-AMP (R01135, EC 6.3.4.4). Catalysed by adenylosuccinate synthase: purA (TspCOW1_33170).
(2) N6-(1,2-Dicarboxyethyl)-AMP => AMP. N6-(1,2-Dicarboxyethyl)-AMP <=> Fumarate + AMP (R01083, EC 4.3.2.2). Catalysed by adenylosuccinate lyase: TspCOW1_06580.
(3) AMP <=> ADP. ATP + AMP <=> 2 ADP (R00127, EC 2.7.4.3). Catalysed by adenylate kinase: TspCOW1_09320, TspCOW1_19300.
(4) ADP <=> ATP. ATP + NDP <=> ADP + Nucleoside triphosphate (R00331, EC 2.7.4.6). Catalysed by nucleoside-diphosphate kinase: ndk.

## Reaction sequence 4
(1) ADP => dADP. dADP + Thioredoxin disulfide + H2O <=> Thioredoxin + ADP (R02017, EC 1.17.4.1). Catalysed by ribonucleoside-diphosphate reductase alpha chain: nrdA (TspCOW1_15260), nrdJa (TspCOW1_28360); ribonucleoside-diphosphate reductase beta chain: nrdB (TspCOW1_15270).
(2) dADP <=> dATP. ATP + dADP <=> ADP + dATP (R01137, EC 2.7.4.6). Catalysed by nucleoside-diphosphate kinase: ndk.
(3) New starting compound: GDP => dGDP. dGDP + Thioredoxin disulfide + H2O <=> GDP + Thioredoxin (R02019, EC 1.17.4.1). Catalysed by ribonucleoside-diphosphate reductase alpha chain: nrdA, nrdJa; ribonucleoside-diphosphate reductase beta chain: nrdB.
(4) dGDP <=> dGTP. ATP + dGDP <=> ADP + dGTP (R01857, EC 2.7.4.6). Catalysed by nucleoside-diphosphate kinase: ndk.
(5) New starting compound: CDP => dCDP. dCDP + Thioredoxin disulfide + H2O <=> Thioredoxin + CDP (R02024, EC 1.17.4.1). Catalysed by ribonucleoside-diphosphate reductase alpha chain: nrdA, nrdJa; ribonucleoside-diphosphate reductase beta chain: nrdB.
(6) dCDP => dCTP. ATP + dCDP <=> ADP + dCTP (R02326, EC 2.7.4.6). Catalysed by nucleoside-diphosphate kinase: ndk.
(7) New starting compound: UDP => dUDP. dUDP + Thioredoxin disulfide + H2O <=> Thioredoxin + UDP (R02018, EC 1.17.4.1). Catalysed by ribonucleoside-diphosphate reductase alpha chain: nrdA, nrdJa; ribonucleoside-diphosphate reductase beta chain: nrdB.
(8) dUDP => dUTP. ATP + dUDP <=> ADP + dUTP (R02331, EC 2.7.4.6). Catalysed by nucleoside-diphosphate kinase: ndk.

## Reaction sequence 5 (genes listed for only part of it)
(1) AMP => IMP. Reaction R00181.
(2) IMP => Inosine. IMP + H2O <=> Inosine + Orthophosphate (R01126, EC 3.1.3.5). Catalysed by 5'/3'-nucleotidase: surE (TspCOW1_06130).
(3) From the substrate of step 1: AMP => Adenosine. AMP + H2O <=> Adenosine + Orthophosphate (R00183, EC 3.1.3.5). Catalysed by 5'/3'-nucleotidase: surE.
(4) Adenosine => Inosine. Adenosine + H2O <=> Inosine + Ammonia (R01560, EC 3.5.4.4). Catalysed by purine-nucleoside/S-methyl-5'-thioadenosine phosphorylase / adenosine deaminase: TspCOW1_31860.
(5) Inosine <=> Hypoxanthine. Inosine + Orthophosphate <=> Hypoxanthine + alpha-D-Ribose 1-phosphate (R01863, EC 2.4.2.1). Catalysed by purine-nucleoside/S-methyl-5'-thioadenosine phosphorylase / adenosine deaminase: TspCOW1_31860.
(6) Hypoxanthine => Xanthine. Reaction R01768 or R01769.
(7) Xanthine => Urate. Reaction R02103 or R02107.

## Reaction sequence 6 (genes listed for only part of it)
(1) GMP => Guanosine. GMP + H2O <=> Guanosine + Orthophosphate (R01227, EC 3.1.3.5). Catalysed by 5'/3'-nucleotidase: surE.
(2) Guanosine <=> Guanine. Guanosine + Orthophosphate <=> Guanine + alpha-D-Ribose 1-phosphate (R02147, EC 2.4.2.1). Catalysed by purine-nucleoside/S-methyl-5'-thioadenosine phosphorylase / adenosine deaminase: TspCOW1_31860.
(3) Guanine => Xanthine. Reaction R01676.
(4) Xanthine => Urate. Reaction R02103 or R02107.

## Further reactions
D-Ribose 5-phosphate => 5-Phospho-alpha-D-ribose 1-diphosphate. ATP + D-Ribose 5-phosphate <=> AMP + 5-Phospho-alpha-D-ribose 1-diphosphate (R01049, EC 2.7.6.1). Catalysed by ribose-phosphate pyrophosphokinase: prs (TspCOW1_29620), TspCOW1_31960.
Hypoxanthine => IMP. IMP + Diphosphate <=> Hypoxanthine + 5-Phospho-alpha-D-ribose 1-diphosphate (R01132, EC 2.4.2.8). Catalysed by hypoxanthine phosphoribosyltransferase: TspCOW1_05210.
dAMP <=> dADP. ATP + dAMP <=> ADP + dADP (R01547, EC 2.7.4.3). Catalysed by adenylate kinase: TspCOW1_09320, TspCOW1_19300.
dAMP <=> Deoxyadenosine. dAMP + H2O <=> Deoxyadenosine + Orthophosphate (R02088, EC 3.1.3.5). Catalysed by 5'/3'-nucleotidase: surE.
Adenosine <=> AMP. ATP + Adenosine <=> ADP + AMP (R00185, EC 2.7.1.20). Catalysed by adenosine kinase: TspCOW1_28890.
Adenosine <=> Adenine. Adenosine + Orthophosphate <=> Adenine + alpha-D-Ribose 1-phosphate (R01561, EC 2.4.2.1). Catalysed by purine-nucleoside/S-methyl-5'-thioadenosine phosphorylase / adenosine deaminase: TspCOW1_31860.
Xanthine => Xanthosine 5'-phosphate. Xanthosine 5'-phosphate + Diphosphate <=> Xanthine + 5-Phospho-alpha-D-ribose 1-diphosphate (R02142, EC 2.4.2.8). Catalysed by hypoxanthine phosphoribosyltransferase: TspCOW1_05210.
Xanthosine 5'-phosphate => Xanthosine. Xanthosine 5'-phosphate + H2O <=> Xanthosine + Orthophosphate (R02719, EC 3.1.3.5). Catalysed by 5'/3'-nucleotidase: surE.
ADP => P1,P4-Bis(5'-adenosyl)tetraphosphate. ADP + ATP <=> Orthophosphate + P1,P4-Bis(5'-adenosyl)tetraphosphate (R00126, EC 2.7.7.53). Catalysed by sulfate adenylyltransferase (ADP) / ATP adenylyltransferase: TspCOW1_32940.
P1,P4-Bis(5'-adenosyl)tetraphosphate => ADP. P1,P4-Bis(5'-adenosyl)tetraphosphate + H2O <=> 2 ADP (R00125, EC 3.6.1.41). Catalysed by bis(5'-nucleosyl)-tetraphosphatase (symmetrical): apaH_2 (TspCOW1_29050).
ATP => 3',5'-Cyclic AMP. ATP <=> 3',5'-Cyclic AMP + Diphosphate (R00089, EC 4.6.1.1). Catalysed by adenylate cyclase: TspCOW1_14490, gidA (TspCOW1_33310); adenylate cyclase, class 1: cyaA (TspCOW1_24240).
3',5'-Cyclic AMP => AMP. 3',5'-Cyclic AMP + H2O <=> AMP (R00191, EC 3.1.4.53). Catalysed by 3',5'-cyclic-AMP phosphodiesterase: cpdA (TspCOW1_18540).
Guanine => GMP. GMP + Diphosphate <=> Guanine + 5-Phospho-alpha-D-ribose 1-diphosphate (R01229, EC 2.4.2.8). Catalysed by hypoxanthine phosphoribosyltransferase: TspCOW1_05210.
dGTP => dGMP. dGTP + H2O <=> dGMP + Diphosphate (R01855, EC 3.6.1.-). Catalysed by XTP/dITP diphosphohydrolase: TspCOW1_26570.
dGMP <=> Deoxyguanosine. dGMP + H2O <=> Deoxyguanosine + Orthophosphate (R01968, EC 3.1.3.5). Catalysed by 5'/3'-nucleotidase: surE.
dGMP <=> dGDP. ATP + dGMP <=> ADP + dGDP (R02090, EC 2.7.4.8). Catalysed by guanylate kinase: gmk.
N6-Succino-2-amino-2'-deoxyadenylate => dZMP. N6-Succino-2-amino-2'-deoxyadenylate <=> dZMP + Fumarate (R12851, EC 4.3.2.2). Catalysed by adenylosuccinate lyase: TspCOW1_06580.
dZMP => dZDP. dZMP + ATP <=> dZDP + ADP (R12852, EC 2.7.4.8). Catalysed by guanylate kinase: gmk.
dZDP => dZTP. dZDP + ATP <=> dZTP + ADP (R12853, EC 2.7.4.6). Catalysed by nucleoside-diphosphate kinase: ndk.
dGTP => Deoxyguanosine. dGTP + H2O <=> Deoxyguanosine + Triphosphate (R01856, EC 3.1.5.1). Catalysed by dGTPase: TspCOW1_26380.
GTP => Guanosine 3'-diphosphate 5'-triphosphate. ATP + GTP <=> AMP + Guanosine 3'-diphosphate 5'-triphosphate (R00429, EC 2.7.6.5). Catalysed by GTP pyrophosphokinase: relA (TspCOW1_12080); GTP diphosphokinase / guanosine-3',5'-bis(diphosphate) 3'-diphosphatase: spoT (TspCOW1_26640).
Guanosine 3'-diphosphate 5'-triphosphate <=> Guanosine 3',5'-bis(diphosphate). Guanosine 3'-diphosphate 5'-triphosphate + H2O <=> Guanosine 3',5'-bis(diphosphate) + Orthophosphate (R03409, EC 3.6.1.11, 3.6.1.40). Catalysed by exopolyphosphatase / guanosine-5'-triphosphate,3'-diphosphate pyrophosphatase: TspCOW1_17010.
Guanosine 3',5'-bis(diphosphate) <=> GDP. Guanosine 3',5'-bis(diphosphate) + H2O <=> GDP + Diphosphate (R00336, EC 3.1.7.2). Catalysed by GTP diphosphokinase / guanosine-3',5'-bis(diphosphate) 3'-diphosphatase: spoT.
GTP => 3',5'-Cyclic GMP. GTP <=> 3',5'-Cyclic GMP + Diphosphate (R00434, EC 4.6.1.1). Catalysed by adenylate cyclase: TspCOW1_14490, gidA; adenylate cyclase, class 1: cyaA.
IDP <=> ITP. ATP + IDP <=> ADP + ITP (R00722, EC 2.7.4.6). Catalysed by nucleoside-diphosphate kinase: ndk.
ITP => IMP. ITP + H2O <=> IMP + Diphosphate (R00720, EC 3.6.1.66). Catalysed by XTP/dITP diphosphohydrolase: TspCOW1_26570.
ADP-ribose => D-Ribose 5-phosphate. ADP-ribose + H2O <=> AMP + D-Ribose 5-phosphate (R01054, EC 3.6.1.13, 3.6.1.-). Catalysed by ADP-ribose diphosphatase: TspCOW1_18260; ADP compounds hydrolase: nudE (TspCOW1_19090).
alpha-D-Ribose 1-phosphate <=> D-Ribose 5-phosphate (R01057, EC 5.4.2.2). Catalysed by phosphoglucomutase: TspCOW1_02820; phosphomannomutase / phosphoglucomutase: TspCOW1_27640.
XTP => Xanthosine 5'-phosphate. XTP + H2O <=> Xanthosine 5'-phosphate + Diphosphate (R02720, EC 3.6.1.66). Catalysed by XTP/dITP diphosphohydrolase: TspCOW1_26570.
dIDP <=> dITP. ATP + dIDP <=> ADP + dITP (R03530, EC 2.7.4.6). Catalysed by nucleoside-diphosphate kinase: ndk.
dITP => 2'-Deoxyinosine 5'-phosphate. dITP + H2O <=> 2'-Deoxyinosine 5'-phosphate + Diphosphate (R03531, EC 3.6.1.66). Catalysed by XTP/dITP diphosphohydrolase: TspCOW1_26570.
3'-AMP => Adenosine. 3'-AMP + H2O <=> Adenosine + Orthophosphate (R01562, EC 3.1.3.6). Catalysed by 5'/3'-nucleotidase: surE.
Guanosine 3'-phosphate => Guanosine. Guanosine 3'-phosphate + H2O <=> Guanosine + Orthophosphate (R02148, EC 3.1.3.6). Catalysed by 5'/3'-nucleotidase: surE.
Sulfate => Adenylyl sulfate. ATP + Sulfate <=> Diphosphate + Adenylyl sulfate (R00529, EC 2.7.7.4). Catalysed by sulfate adenylyltransferase: sat (TspCOW1_07740), sopT (TspCOW1_21290).
Adenylyl sulfate => P1,P4-Bis(5'-adenosyl)tetraphosphate. Adenylyl sulfate + ATP <=> Sulfate + P1,P4-Bis(5'-adenosyl)tetraphosphate (R01618, EC 2.7.7.53). Catalysed by sulfate adenylyltransferase (ADP) / ATP adenylyltransferase: TspCOW1_32940.

The pathway described above: Purine metabolism - Thiohalobacter sp. COW1
KEGG pathway thic00230
Class: Metabolism > Nucleotide metabolism

## Modules complete in this genome
De novo purine biosynthesis, PRPP + glutamine => IMP (M00048)
Adenine ribonucleotide biosynthesis, IMP => ADP,ATP (M00049)
Guanine ribonucleotide biosynthesis, IMP => GDP,GTP (M00050)
Deoxyribonucleotide biosynthesis, ADP/GDP/CDP/UDP => dATP/dGTP/dCTP/dUTP (M00053)
PRPP biosynthesis, ribose-5P => PRPP (M00005)
